Formaldehyde degradation in Allorhodopirellula heiligendammensis

Class: One-carbon metabolism. Proteins placed by automatic annotation (unreviewed entries).

Sub-pathway: formate from formaldehyde (H(4)MPT route)
Step 3 of 5: methenyltetrahydromethanopterin cyclohydrolase (EC 3.5.4.27). Genes: mch (Poly21_46510, A0A5C6BEY8)
  5,10-methenyl-5,6,7,8-tetrahydromethanopterin + H2O = N(5)-formyl-5,6,7,8-tetrahydromethanopterin + H(+) [RHEA:19053]
Step 4 of 5: formylmethanofuran--tetrahydromethanopterin N-formyltransferase (EC 2.3.1.101). Genes: fhcD_1 (Poly21_23110, A0A5C6BWR3)
  N-formylmethanofuran + 5,6,7,8-tetrahydromethanopterin + H(+) = N(5)-formyl-5,6,7,8-tetrahydromethanopterin + methanofuran [RHEA:18061]
